Organism: Metallosphaera sedula DSM 5348. Proteins placed by automatic annotation (unreviewed entries).

Member: methylisocitrate lyase (EC 4.1.3.30). Genes: Msed_0279 (A4YDF4)
  (2S,3R)-3-hydroxybutane-1,2,3-tricarboxylate = pyruvate + succinate [RHEA:16809]

Pathway: propanoate degradation (organic acid metabolism) in Metallosphaera sedula DSM 5348.
